D-Amino acid metabolism - Desulfomarina profundi
KEGG pathway dbk00470
Organism: Desulfomarina profundi (Prokaryotes > Bacteria > Thermodesulfobacteriota > Desulfomarina)
Genes are placed on KEGG's reference pathway by orthology. The organism may not use every step.
Class: Metabolism > Metabolism of other amino acids

Reactions:
  D-Ornithine <=> 5-Amino-2-oxopentanoic acid. D-Ornithine + 2-Oxo acid <=> 5-Amino-2-oxopentanoic acid + D-Amino acid (R02459, EC 2.6.1.21). Catalysed by D-alanine transaminase: DGMP_05240.
  D-Arginine <=> 5-Guanidino-2-oxopentanoate. D-Arginine + 2-Oxo acid <=> 5-Guanidino-2-oxopentanoate + D-Amino acid (R02924, EC 2.6.1.21). Catalysed by D-alanine transaminase: DGMP_05240.
  L-Arginine <=> D-Arginine (R00567, EC 5.1.1.10). Catalysed by amino-acid racemase: DGMP_36960.
  L-Alanine <=> D-Alanine (R00401, EC 5.1.1.1). Catalysed by alanine racemase: DGMP_08500.
  D-Alanine <=> Pyruvate. D-Alanine + 2-Oxoglutarate <=> Pyruvate + D-Glutamate (R01148, EC 2.6.1.21). Catalysed by D-alanine transaminase: DGMP_05240.
  D-Alanine => D-Alanyl-D-alanine. ATP + 2 D-Alanine <=> ADP + Orthophosphate + D-Alanyl-D-alanine (R01150, EC 6.3.2.4). Catalysed by D-alanine-D-alanine ligase: ddl (DGMP_02970).
  D-Alanine <=> Pyruvate. D-Amino acid + Pyruvate <=> 2-Oxo acid + D-Alanine (R01344, EC 2.6.1.21). Catalysed by D-alanine transaminase: DGMP_05240.
  L-Aspartate <=> D-Aspartate (R00491, EC 5.1.1.13). Catalysed by aspartate racemase: DGMP_20720.
  L-Glutamine <=> D-Glutamine (R00579, EC 5.1.1.10). Catalysed by amino-acid racemase: DGMP_36960.
  D-Glutamate => UDP-N-acetylmuramoyl-L-alanyl-D-glutamate. ATP + UDP-N-acetylmuramoyl-L-alanine + D-Glutamate <=> ADP + Orthophosphate + UDP-N-acetylmuramoyl-L-alanyl-D-glutamate (R02783, EC 6.3.2.9). Catalysed by UDP-N-acetylmuramoylalanine--D-glutamate ligase: murD (DGMP_07030).
  N-Acetyl-D-glutamate <=> N-Acetyl-L-glutamate (R13097, EC 5.1.1.25). Catalysed by L-Ala-D/L-Glu epimerase / N-acetyl-D-glutamate racemase: DGMP_05210.
  L-Glutamate <=> D-Glutamate (R00260, EC 5.1.1.3). Catalysed by glutamate racemase: murI (DGMP_05980).
  L-Serine <=> D-Serine (R00589, EC 5.1.1.10). Catalysed by amino-acid racemase: DGMP_36960.
  D-Serine <=> Pyruvate. D-Serine <=> Pyruvate + Ammonia (R00221, EC 4.3.1.18). Catalysed by D-serine dehydratase: dsdA (DGMP_32280).
  L-Ornithine <=> D-Ornithine (R00672, EC 5.1.1.10). Catalysed by amino-acid racemase: DGMP_36960.
  D-Phenylalanine <=> Phenylpyruvate. D-Phenylalanine + 2-Oxoglutarate <=> Phenylpyruvate + D-Glutamate (R01582, EC 2.6.1.21). Catalysed by D-alanine transaminase: DGMP_05240.
  L-Cysteine <=> D-Cysteine (R00903, EC 5.1.1.10). Catalysed by amino-acid racemase: DGMP_36960.
  LL-2,6-Diaminoheptanedioate <=> meso-2,6-Diaminoheptanedioate (R02735, EC 5.1.1.7). Catalysed by diaminopimelate epimerase: dapF (DGMP_35770).
  meso-2,6-Diaminoheptanedioate => L-Lysine. meso-2,6-Diaminoheptanedioate <=> L-Lysine + CO2 (R00451, EC 4.1.1.20). Catalysed by diaminopimelate decarboxylase: lysA (DGMP_07710).
  L-Lysine <=> D-Lysine (R00460, EC 5.1.1.10). Catalysed by amino-acid racemase: DGMP_36960.
  D-Lysine => 6-Amino-2-oxohexanoate. D-Lysine + 2-Oxo acid <=> 6-Amino-2-oxohexanoate + D-Amino acid (R02851, EC 2.6.1.21). Catalysed by D-alanine transaminase: DGMP_05240.

Compounds on the reference map, across all species:
Pyruvate; L-Glutamate; 2-Oxoglutarate; Oxaloacetate; Glycine; L-Alanine; L-Lysine; L-Aspartate; L-Arginine; L-Glutamine; L-Serine; L-Methionine; L-Ornithine; L-Phenylalanine; Acetaldehyde; L-Cysteine; D-Alanine; Putrescine; L-Histidine; L-Proline; Phenylpyruvate; L-Threonine; D-Glutamate; D-Aspartate; 5-Aminopentanoate; 2,5-Dioxopentanoate; D-Ornithine; N-Acetyl-L-glutamate; LL-2,6-Diaminoheptanedioate; meso-2,6-Diaminoheptanedioate; UDP-N-acetylmuramoyl-L-alanyl-D-glutamate; D-Lysine; D-Serine; D-Proline; D-Arginine; D-Cysteine; D-Glutamine; D-Threonine; D-Methionine; D-Alanyl-D-alanine; 5-Amino-2-oxopentanoic acid; Hydroxyproline; 4-Methylthio-2-oxobutanoic acid; Bacitracin; Cadaverine; D-Lombricine; 5-Oxo-D-proline; D-Phenylalanine; N-Phospho-D-lombricine; 6-Amino-2-oxohexanoate; 2-Amino-4-oxopentanoic acid; cis-4-Hydroxy-D-proline; 1-Pyrroline-2-carboxylate; 5-Guanidino-2-oxopentanoate; 5-D-Glutamyl-D-glutamyl-peptide; (2R,4S)-2,4-Diaminopentanoate; O-D-Alanyl-poly(ribitol phosphate); 1-Pyrroline-4-hydroxy-2-carboxylate; D-Alanyl-alanyl-poly(glycerolphosphate); (2R,5S)-2,5-Diaminohexanoate; N-Acetyl-D-phenylalanine; 2-Amino-5-oxohexanoate; Linatine; 2-Oxo-4-hydroxy-5-aminovalerate; Pyrrole-2-carboxylate; D-Histidine; Staphylopine; (2S)-2-Amino-4-{[(1R)-1-carboxy-2-(1H-imidazol-4-yl)ethyl]amino}butanoate; N-Acetyl-D-glutamate; N-[(3S)-3-Amino-3-carboxypropyl]-L-histidine; Pseudopaline

Related pathways:
  Glycolysis / Gluconeogenesis; Citrate cycle (TCA cycle); Alanine, aspartate and glutamate metabolism; Glycine, serine and threonine metabolism; Cysteine and methionine metabolism; Lysine biosynthesis; Lysine degradation; Arginine and proline metabolism; Histidine metabolism; Phenylalanine metabolism; Peptidoglycan biosynthesis; Pyruvate metabolism
